L-glutamate degradation via mesaconate pathway in Natronincola ferrireducens

Class: Amino-acid degradation. Proteins placed by automatic annotation (unreviewed entries).

Sub-pathway: acetate and pyruvate from L-glutamate
Step 1 of 4: methylaspartate mutase (EC 5.4.99.1). Genes: glmE (SAMN05660472_00406, A0A1G8Y2F4), glmS (SAMN05660472_00404, A0A1G8Y372)
  (2S,3S)-3-methyl-L-aspartate = L-glutamate [RHEA:12857]
Step 2 of 4: methylaspartate ammonia-lyase (EC 4.3.1.2). Genes: SAMN05660472_00407 (A0A1G8Y2R2)
  (2S,3S)-3-methyl-L-aspartate = mesaconate + NH4(+) [RHEA:12829]
